COL14A1: predicted functional interactions
Reactome functional interaction network. Organism: Homo sapiens.

COL14A1 has a predicted functional interaction (classifier score) with COL8A2 (0.88), MMP2 (0.88).